One subsystem of Gut microbiome atlas model msp_1727, a genome-scale metabolic model of unclassified Alistipes (metagenomic species pangenome msp_1727): 14 reactions.
The model file names no subsystems; reactions are grouped by the subsystem or pathway that their identifiers have in BiGG, VMH, KEGG or MetaCyc, so a group may be only a fragment of its pathway.

1. beta-D-Glucoside glucohydrolase, EC 3.2.1.21
   H2O + CELB -> 2 beta-D-Glucose  (cytosol)

2. 1,4-beta-D-Glucan glucohydrolase, EC 3.2.1.74, 3.2.1.21
   H2O + CELB -> 2 D-Glucose  (cytosol)

3. Amylomaltase (maltotriose), EC 2.4.1.25
   Maltose + Amylotriose <-> D-Glucose + Maltotetraose  (cytosol)

4. Amylomaltase (maltotetraose), EC 2.4.1.25
   Maltose + Maltotetraose <-> D-Glucose + Maltopentaose  (cytosol)

5. Amylomaltase (maltopentaose), EC 2.4.1.25
   Maltose + Maltopentaose <-> D-Glucose + Maltohexaose  (cytosol)

6. UDP-D-glucuronate carboxy-lyase, EC 4.1.1.35
   H+ + UDPglucuronate <-> CO2 + UDP-xylose  (cytosol)

7. beta-D-Glucose 1-phosphate 1,6-phosphomutase, EC 5.4.2.6
   beta-D-Glucose 1-phosphate <-> beta-D-Glucose 6-phosphate  (cytosol)

8. Dextrin 6-alpha-D-glucanohydrolase, EC 3.2.1.33
   H2O + Starch -> D-Glucose + Amylose  (cytosol)

9. 1,4-alpha-D-Glucan:orthophosphate alpha-D-glucosyltransferase, EC 2.4.1.1
   Phosphate + H+ + Starch <-> Glucose-1-phosphate + Amylose  (cytosol)

10. ATP:alpha-D-glucose-1-phosphate adenyltransferase, EC 2.7.7.27
   ATP + Glucose-1-phosphate <-> PPi + ADPglucose  (cytosol)

11. D-Glucoside glucohydrolase, EC 3.2.1.21
   H2O + D-Glucoside -> D-Glucose + ROH  (cytosol)

12. 1,4-alpha-D-Glucan maltohydrolase, EC 3.2.1.2
   Starch -> 4 D-Glucose + Maltose  (cytosol)

13. alpha-D-Glucoside glucohydrolase, EC 3.2.1.20
   H2O + Maltose -> 2 D-Glucose  (cytosol)

14. Maltose alpha-D-glucosylmutase, EC 5.4.99.16
   Maltose <-> TRHL  (cytosol)

Subsystem: Starch and sucrose metabolism